Pentose phosphate pathway in Kibdelosporangium phytohabitans KLBMP1111
Subsystem of EMBL GEMs Kibdelosporangium phytohabitans KLBMP1111, a genome-scale metabolic model of Kibdelosporangium phytohabitans KLBMP1111. It holds 10 reactions and 16 genes.
The model file names no subsystems; reactions are grouped by the subsystem or pathway that their identifiers have in BiGG, VMH, KEGG or MetaCyc, so a group may be only a fragment of its pathway.

1. Glucose 6-phosphate dehydrogenase (G6PDH2r), EC 1.1.1.49
   D-Glucose 6-phosphate + NADP+ ⇌ 6-phospho-D-glucono-1,5-lactone + H+ + NADPH  (cytosol)
   Genes: WP_054293513.1

2. 6-phosphogluconolactonase (PGL), EC 3.1.1.31
   6-phospho-D-glucono-1,5-lactone + H2O → 6-Phospho-D-gluconate + H+  (cytosol)
   Genes: WP_054293523.1 or WP_054294220.1

3. 6-phosphogluconate dehydratase (EDD), EC 4.2.1.12
   6-Phospho-D-gluconate → 2-Dehydro-3-deoxy-D-gluconate 6-phosphate + H2O  (cytosol)
   Genes: WP_054289339.1 or WP_083472625.1

4. 2-dehydro-3-deoxy-phosphogluconate aldolase (EDA), EC 4.1.2.55
   2-Dehydro-3-deoxy-D-gluconate 6-phosphate → Glyceraldehyde 3-phosphate + Pyruvate  (cytosol)
   Genes: WP_054294219.1 or WP_054296633.1

5. Transaldolase (TALA), EC 2.2.1.2
   Glyceraldehyde 3-phosphate + Sedoheptulose 7-phosphate ⇌ D-Erythrose 4-phosphate + D-Fructose 6-phosphate  (cytosol)
   Genes: WP_054293511.1

6. Transketolase (TKT2), EC 2.2.1.1
   D-Erythrose 4-phosphate + D-Xylulose 5-phosphate ⇌ D-Fructose 6-phosphate + Glyceraldehyde 3-phosphate  (cytosol)
   Genes: WP_054297178.1 or (WP_083471827.1 and WP_083472691.1)

7. Transketolase (TKT1), EC 2.2.1.1
   Alpha-D-Ribose 5-phosphate + D-Xylulose 5-phosphate ⇌ Glyceraldehyde 3-phosphate + Sedoheptulose 7-phosphate  (cytosol)
   Genes: WP_054297178.1 or (WP_083471827.1 and WP_083472691.1)

8. Phosphogluconate dehydrogenase (GND), EC 1.1.1.44
   6-Phospho-D-gluconate + NADP+ → CO2 + NADPH + D-Ribulose 5-phosphate  (cytosol)
   Genes: WP_054294660.1 or WP_083471414.1

9. Ribulose 5-phosphate 3-epimerase (RPE), EC 5.1.3.1
   D-Ribulose 5-phosphate ⇌ D-Xylulose 5-phosphate  (cytosol)
   Genes: WP_054293544.1

10. Ribose-5-phosphate isomerase (RPI), EC 5.3.1.6
   Alpha-D-Ribose 5-phosphate ⇌ D-Ribulose 5-phosphate  (cytosol)
   Genes: WP_054287720.1 or WP_054289402.1

Genes: WP_054294219.1, WP_054296633.1, WP_054289339.1, WP_083472625.1, WP_054293513.1, WP_054294660.1, WP_083471414.1, WP_054293523.1, WP_054294220.1, WP_054293544.1, WP_054287720.1, WP_054289402.1, WP_054293511.1, WP_054297178.1, WP_083471827.1, WP_083472691.1